A KEGG organism pathway
Organism: Perca flavescens (yellow perch) (Eukaryotes > Animals > Fishes > other Teleostei)
Genes are placed on KEGG's reference pathway by orthology. The organism may not use every step.

Reactions
  Morphine (BAN) => Morphine-3-glucuronide. Morphine + UDP-glucuronate <=> Morphine-3-glucuronide + UDP (R08262, EC 2.4.1.17). Catalysed by glucuronosyltransferase: 114545563, 114555368, 114555369, 114555434, 114563929, 114564936, 114565072, 114565995, ugt5d1 (114567047).
  Morphine (BAN) => Morphine-6-glucuronide. Morphine + UDP-glucuronate <=> Morphine-6-glucuronide + UDP (R08263, EC 2.4.1.17). Catalysed by glucuronosyltransferase: 114545563, 114555368, 114555369, 114555434, 114563929, 114564936, 114565072, 114565995, ugt5d1.
  Codeine (USP) => Codeine-6-glucuronide. UDP-glucuronate + Codeine <=> UDP + Codeine-6-glucuronide (R08261, EC 2.4.1.17). Catalysed by glucuronosyltransferase: 114545563, 114555368, 114555369, 114555434, 114563929, 114564936, 114565072, 114565995, ugt5d1.
  Tamoxifen (INN) => Tamoxifen N-oxide. Tamoxifen + Oxygen + NADPH + H+ <=> Tamoxifen N-oxide + NADP+ + H2O (R08266, EC 1.14.13.8). Catalysed by dimethylaniline monooxygenase (N-oxide forming) / hypotaurine monooxygenase: 114561108, 114561109, 114561286.
  Aldophosphamide => 4-Glutathionyl cyclophosphamide. Aldophosphamide + Glutathione <=> 4-Glutathionyl cyclophosphamide + H2O (R08280, EC 2.5.1.18). Catalysed by glutathione S-transferase: mgst3b (114546935), mgst1.2 (114550213), gstt1a (114555525), 114558453, mgst3a (114564796), 114566806, gstr (114568108), 114568126, gsto1 (114571751), gsta.1 (114572012), 114573900; glutathione S-transferase kappa 1: gstk1 (114557530).
  Aldophosphamide => Alcophosphamide. Aldophosphamide + NADH + H+ <=> Alcophosphamide + NAD+ (R08281, EC 1.1.1.1). Catalysed by S-(hydroxymethyl)glutathione dehydrogenase / alcohol dehydrogenase: 114547424, 114547425, 114547427, 114562718, 114562719.
  Aldophosphamide => Carboxyphosphamide. Aldophosphamide + NAD+ + H2O <=> Carboxyphosphamide + NADH + H+ (R08282, EC 1.2.1.5). Catalysed by aldehyde dehydrogenase (NAD(P)+): aldh3b4 (114555764), aldh3b1 (114569914).
  Aldophosphamide => Carboxyphosphamide. Aldophosphamide + NADP+ + H2O <=> Carboxyphosphamide + NADPH + H+ (R08283, EC 1.2.1.5). Catalysed by aldehyde dehydrogenase (NAD(P)+): aldh3b4, aldh3b1.
  2-Phenyl-1,3-propanediol monocarbamate => 3-Carbamoyl-2-phenylpropionaldehyde. 2-Phenyl-1,3-propanediol monocarbamate + NAD+ <=> 3-Carbamoyl-2-phenylpropionaldehyde + NADH + H+ (R08306, EC 1.1.1.1). Catalysed by S-(hydroxymethyl)glutathione dehydrogenase / alcohol dehydrogenase: 114547424, 114547425, 114547427, 114562718, 114562719.
  3-Carbamoyl-2-phenylpropionaldehyde => 3-Carbamoyl-2-phenylpropionic acid. 3-Carbamoyl-2-phenylpropionaldehyde + NAD+ + H2O <=> 3-Carbamoyl-2-phenylpropionic acid + NADH + H+ (R08307, EC 1.2.1.5). Catalysed by aldehyde dehydrogenase (NAD(P)+): aldh3b4, aldh3b1.
  4-Hydroxy-5-phenyltetrahydro-1,3-oxazin-2-one => 5-Phenyl-1,3-oxazinane-2,4-dione. 4-Hydroxy-5-phenyltetrahydro-1,3-oxazin-2-one + NAD+ <=> 5-Phenyl-1,3-oxazinane-2,4-dione + NADH + H+ (R08310, EC 1.1.1.1). Catalysed by S-(hydroxymethyl)glutathione dehydrogenase / alcohol dehydrogenase: 114547424, 114547425, 114547427, 114562718, 114562719.
  Didemethylcitalopram => Citalopram aldehyde. Didemethylcitalopram + H2O + Oxygen <=> Citalopram aldehyde + Ammonia + Hydrogen peroxide (R08348, EC 1.4.3.4). Catalysed by monoamine oxidase: 114563921, 114564265, si:ch211-127i16.2 (114571304).
  Citalopram aldehyde => Citalopram propionic acid. Citalopram aldehyde + H2O + Oxygen <=> Citalopram propionic acid + Hydrogen peroxide (R08349, EC 1.2.3.1). Catalysed by aldehyde oxidase: aox6 (114550961).
  Demethylcitalopram => Citalopram aldehyde. Demethylcitalopram + Oxygen + H2O <=> Citalopram aldehyde + Methylamine + Hydrogen peroxide (R08347, EC 1.4.3.4). Catalysed by monoamine oxidase: 114563921, 114564265, si:ch211-127i16.2.
  Citalopram (USP/INN) => Citalopram aldehyde. Citalopram + Oxygen + H2O <=> Citalopram aldehyde + Dimethylamine + Hydrogen peroxide (R08346, EC 1.4.3.4). Catalysed by monoamine oxidase: 114563921, 114564265, si:ch211-127i16.2.

This pathway is Drug metabolism - cytochrome P450 - Perca flavescens (yellow perch).
KEGG pathway pflv00982
Class: Metabolism > Xenobiotics biodegradation and metabolism
